Coenzyme F420 biosynthesis in Krasilnikoviella flava

Class: Cofactor biosynthesis. Proteins placed by automatic annotation (unreviewed entries).

Member: phosphoenolpyruvate guanylyltransferase (EC 2.7.7.105). Genes: fbiD (SAMN04324258_0665, A0A1T5ILX4)
  phosphoenolpyruvate + GTP + H(+) = enolpyruvoyl-2-diphospho-5'-guanosine + diphosphate [RHEA:30519]
